L-cysteine biosynthesis in Streptomyces luteogriseus

Class: Amino-acid biosynthesis. Proteins placed by automatic annotation (unreviewed entries).

Sub-pathway: L-cysteine from L-homocysteine and L-serine
Step 1 of 2: cystathionine beta-synthase (EC 4.2.1.22). Genes: BJ965_004612 (A0A7W7DQ51)
  L-homocysteine + L-serine = L,L-cystathionine + H2O [RHEA:10112]
